One subsystem of Gut microbiome atlas model msp_1277, a genome-scale metabolic model of unclassified Acidaminococcus (metagenomic species pangenome msp_1277): 3 reactions.
The model file names no subsystems; reactions are grouped by the subsystem or pathway that their identifiers have in BiGG, VMH, KEGG or MetaCyc, so a group may be only a fragment of its pathway.

1. 2,5-dioxopentanoate:NADP+ 5-oxidoreductase, EC 1.2.1.26
   H2O + NADP + 2,5-Dioxopentanoate -> NADPH + 2-Oxoglutarate + 2 H+  (cytosol)

2. UTP:alpha-D-glucose-1-phosphate uridylyltransferase, EC 2.7.7.9
   UTP + Glucose-1-phosphate <-> PPi + UDP-glucose  (cytosol)

3. UDPglucose:NAD+ oxidoreductase, EC 1.1.1.22
   H2O + 2 NAD + UDP-glucose -> 2 NADH + 3 H+ + UDPglucuronate  (cytosol)

Subsystem: Pentose and glucuronate interconversions